Galactarate degradation in Tenebrionibacter intestinalis

Class: Carbohydrate acid metabolism. Proteins placed by automatic annotation (unreviewed entries).

Sub-pathway: D-glycerate from galactarate
Step 1 of 3: galactarate dehydratase (EC 4.2.1.42). Genes: garD (JJB97_07475, A0A8K0V529)
  galactarate = 5-dehydro-4-deoxy-D-glucarate + H2O [RHEA:16005]
Step 2 of 3: 2-dehydro-3-deoxyglucarate aldolase (EC 4.1.2.20). Genes: garL (JJB97_07480, A0A8K0XWC1)
  5-dehydro-4-deoxy-D-glucarate = 2-hydroxy-3-oxopropanoate + pyruvate [RHEA:27726]
  2-dehydro-3-deoxy-D-glucarate = 2-hydroxy-3-oxopropanoate + pyruvate [RHEA:10268]
  D-glyceraldehyde + pyruvate = 2-dehydro-3-deoxy-L-galactonate [RHEA:80055]
Step 3 of 3: 2-hydroxy-3-oxopropionate reductase (EC 1.1.1.60). Genes: garR (JJB97_07485, A0A8K0XWI5)
  (R)-glycerate + NADP(+) = 2-hydroxy-3-oxopropanoate + NADPH + H(+) [RHEA:18841]
  (R)-glycerate + NAD(+) = 2-hydroxy-3-oxopropanoate + NADH + H(+) [RHEA:18845]
